One subsystem of EMBL GEMs Vitreoscilla filiformis ATCC 15551, a genome-scale metabolic model of Vitreoscilla filiformis ATCC 15551: 13 reactions and 13 genes.
The model file names no subsystems; reactions are grouped by the subsystem or pathway that their identifiers have in BiGG, VMH, KEGG or MetaCyc, so a group may be only a fragment of its pathway.

reaction | equation | compartment | EC | gene rule | PMID
Cystathionine b-lyase | L-Cystathionine + H2O -> L-Homocysteine + Ammonium + Pyruvate | cytosol | 4.4.1.8 | WP_089416793.1 | -
Adenosylhomocysteinase | S-Adenosyl-L-homocysteine + H2O <-> Adenosine + L-Homocysteine | cytosol | 3.3.1.1 | WP_089416316.1 | -
Methionine synthase | 5-Methyltetrahydrofolate + L-Homocysteine -> H+ + L-Methionine + 5,6,7,8-Tetrahydrofolate | cytosol | 2.1.1.13 | WP_089415306.1 | -
Methionine adenosyltransferase | ATP + H2O + L-Methionine -> S-Adenosyl-L-methionine + Phosphate + Diphosphate | cytosol | 2.5.1.6 | WP_089415917.1 | -
Cytosine 5 methyltransferase | S-Adenosyl-L-methionine + Cytosine <-> S-Adenosyl-L-homocysteine + H+ + 5-Methylcytosine | cytosol | 2.1.1.37 | - | -
S-adenosylhomocysteine nucleosidase | S-Adenosyl-L-homocysteine + H2O -> Adenine + S-Ribosyl-L-homocysteine | cytosol | 3.2.2.9 | WP_089415865.1 | -
Methionine oxidation (spontaneous) | Hydrogen peroxide + L-Methionine -> H2O + L-Methionine Sulfoxide | cytosol | - | none (spontaneous) | -
L-methionine-S-oxide reductase | L-Methionine Sulfoxide + Reduced thioredoxin -> H2O + L-Methionine + Oxidized thioredoxin | cytosol | 1.8.4.14 | WP_089418048.1 or (WP_089416678.1 and WP_089418048.1) | -
Methionine oxidation 2 (spontaneous) | Hydrogen peroxide + L-Methionine -> H2O + L-methionine-R-sulfoxide | cytosol | - | none (spontaneous) | -
L-methionine-R-sulfoxide reductase | L-methionine-R-sulfoxide + Reduced thioredoxin -> H2O + L-Methionine + Oxidized thioredoxin | cytosol | 1.8.4.14 | WP_089417070.1 or WP_089418048.1 or (WP_089416277.1 and WP_089417070.1) or (WP_089416678.1 and WP_089417070.1) | -
METS | 5-Methyltetrahydrofolate + L-Homocysteine -> L-Methionine + 5,6,7,8-Tetrahydrofolate | cytosol | 2.1.1.13 | WP_089415306.1 | -
Homoserine O trans acetylase | Acetyl-CoA + L-Homoserine <-> CoA + O Acetyl L homoserine | cytosol | 2.3.1.31 | WP_089415997.1 and WP_089415998.1 | -
O acetylhomoserine  thiol  lyase | Hydrogen sulfide + O Acetyl L homoserine -> Acetate + H+ + L-Homocysteine | cytosol | 2.5.1.49 | WP_089417603.1 or WP_089418329.1 | -

Genes: WP_089416316.1, WP_089415865.1, WP_089417603.1, WP_089418329.1, WP_089416793.1, WP_089415997.1, WP_089415998.1, WP_089415917.1, WP_089415306.1, WP_089418048.1, WP_089416678.1, WP_089417070.1, WP_089416277.1

Subsystem: Methionine Metabolism